Organism: Sorghum bicolor

Inferred computationally, by protein orthology, from the curated rice pathway; names of forms and residue numbers follow that pathway's proteins.

Steps in order:

1. GA12+O2+alpha-ketoglutarate->GA15+CO2+succinate
GA12 + O2 + 2OG → GA15 + CO2 + SUCCA
Location: cytosol
Where:
  GA12 = gibberellin A12
  2OG = 2-oxoglutarate(2-)
  GA15 = gibberellin A15 (diacid form)
  SUCCA = succinate(2-)
Followed by: step 2

2. GA15+alpha-ketoglutarate+O2->GA24+succinate+CO2+H2O
GA15 + 2OG + O2 → GA24 + SUCCA + CO2 + H2O
Location: cytosol
Enzyme or catalyst: gibberellin 20-oxidase, 2-oxoglutarate-dependent dioxygenase activity (EC 1.14.11)
Where:
  GA24 = gibberellin A24
  gibberellin 20-oxidase = any of LOC8054497, LOC8078738
Followed by: step 4, step 3

3. GA24+O2+alpha-ketoglutarate->GA9+CO2+succinate
GA24 + O2 + 2OG → GA9 + CO2 + SUCCA
Location: cytosol
Where:
  GA9 = gibberellin A9

4. GA24+O2+alpha-ketoglutarate->GA25+CO2+succinate
GA24 + O2 + 2OG → GA25 + CO2 + SUCCA
Location: cytosol
Where:
  GA25 = gibberellin A25

Participating genes (2): LOC8054497, LOC8078738

Name of the pathway: Gibberellin biosynthesis I (non C-3, non C-13 hydroxylation)
Plant Reactome R-SBI-1119625; GO: gibberellin biosynthetic process (GO:0009686)

Part of: Hormone signaling, transport, and metabolism